L-methionine biosynthesis via de novo pathway in Vreelandella zhuhanensis

Class: Amino-acid biosynthesis. Proteins placed by automatic annotation (unreviewed entries).

Sub-pathway: L-homoserine from L-aspartate
Step 1 of 3: aspartate kinase (EC 2.7.2.4). Genes: GPM19_03020 (A0A7X3GYE7)
  L-aspartate + ATP = 4-phospho-L-aspartate + ADP [RHEA:23776]
Step 2 of 3: aspartate-semialdehyde dehydrogenase (EC 1.2.1.11). Genes: asd (GPM19_08875, A0A7X3KRS1)
  L-aspartate 4-semialdehyde + phosphate + NADP(+) = 4-phospho-L-aspartate + NADPH + H(+) [RHEA:24284]
Step 3 of 3: homoserine dehydrogenase (EC 1.1.1.3). Genes: GPM19_04065 (A0A7X3KPE0)
  L-homoserine + NAD(+) = L-aspartate 4-semialdehyde + NADH + H(+) [RHEA:15757]

Sub-pathway: O-succinyl-L-homoserine from L-homoserine
Step 1 of 1: homoserine O-succinyltransferase (EC 2.3.1.46). Genes: metXS (GPM19_06245, A0A7X3KPT2)
  L-homoserine + succinyl-CoA = O-succinyl-L-homoserine + CoA [RHEA:22008]

Sub-pathway: L-homocysteine from O-succinyl-L-homoserine
Step 1 of 1. Genes: metZ (GPM19_08820, A0A7X3KRF1)
  O-succinyl-L-homoserine + hydrogen sulfide = L-homocysteine + succinate [RHEA:27826]

Sub-pathway: L-methionine from L-homocysteine (MetE route)
Step 1 of 1: 5-methyltetrahydropteroyltriglutamate--homocysteine S-methyltransferase (EC 2.1.1.14). Genes: metE (GPM19_10855, A0A7X3KRB0)
  5-methyltetrahydropteroyltri-L-glutamate + L-homocysteine = tetrahydropteroyltri-L-glutamate + L-methionine [RHEA:21196]

Sub-pathway: L-methionine from L-homocysteine (MetH route)
Step 1 of 1: methionine synthase (EC 2.1.1.13). Genes: metH (GPM19_08180, A0A7X3KRM5)
  (6S)-5-methyl-5,6,7,8-tetrahydrofolate + L-homocysteine = (6S)-5,6,7,8-tetrahydrofolate + L-methionine [RHEA:11172]
